MapMan bin: Protein homeostasis > protein quality control > mitochondrial Hsp70 chaperone system > chaperone (mtHsc70)
Species: Coffea canephora
Database: MapMan bin assignment (PLAZA 5.0)
Identifier: 19.1.3.1
Parent bin: Protein homeostasis > protein quality control > mitochondrial Hsp70 chaperone system

Genes assigned to this bin (2):
- Cc02_g20600
- Cc07_g07860
